Terribacillus aidingensis MP602

Carbohydrate-active enzymes of this genome, by CAZy family (locus or protein name [GenBank protein]).
Taxonomy ID: 586416
Lineage: cellular organisms; Bacteria; Bacillati; Bacillota; Bacilli; Caryophanales; Bacillaceae; Terribacillus
Glycoside Hydrolases (GH) in 38 proteins; GlycosylTransferases (GT) in 33 proteins; Polysaccharide Lyases (PL) in 2 proteins; Carbohydrate Esterases (CE) in 5 proteins; Carbohydrate-Binding Modules (CBM) in 4 proteins

GH1 (9): GZ22_13035 [AIF67468.1]; GZ22_03275 [AIF65762.1]; GZ22_00670 [AIF65309.1]; GZ22_00835 [AIF65341.1]; GZ22_02535 [AIF65633.1]; GZ22_12245 [AIF67338.1]; GZ22_13895 [AIF67620.1]; GZ22_15820 [AIF67953.1]; GZ22_15970 [AIF67979.1]
GH2 (1): GZ22_05570 [AIF66147.1]
GH3 (3): GZ22_07960 [AIF66575.1]; GZ22_07910 [AIF66568.1]; GZ22_16125 [AIF68005.1]
GH4 (5): GZ22_00740 [AIF65323.1]; GZ22_02375 [AIF65606.1]; GZ22_03550 [AIF65809.1]; GZ22_11110 [AIF67141.1]; GZ22_12030 [AIF67298.1]
GH13 (2): GZ22_01210 [AIF65411.1]; GZ22_12780 [AIF67426.1]
GH18 (1): GZ22_13525 [AIF67552.1]
GH20 (1): GZ22_15930 [AIF67972.1]
GH23 (2): GZ22_10660 [AIF67059.1]; GZ22_18300 [AIF68389.1]
GH32 (1): GZ22_13475 [AIF67542.1]
GH36 (1): GZ22_13680 [AIF67580.1]
GH38 (1): GZ22_03390 [AIF65783.1]
GH42 (1): GZ22_13825 [AIF67607.1]
GH43 (2): GZ22_00245 [AIF65236.1]; GZ22_02640 [AIF65653.1]
GH51 (2): GZ22_02605 [AIF65647.1]; GZ22_02625 [AIF65650.1]
GH68 (1): GZ22_13470 [AIF67541.1]
GH78 (1): GZ22_03500 [AIF65800.1]
GH127 (1): GZ22_13565 [AIF67559.1]
GH170 (1): GZ22_16275 [AIF68034.1]
GH171 (1): GZ22_07965 [AIF66576.1]
GT1 (2): GZ22_15505 (fragment) [AIF67905.1]; GZ22_15510 (fragment) [AIF67906.1]
GT2 (8): GZ22_14020 [AIF67643.1]; GZ22_01175 [AIF65405.1]; GZ22_01465 [AIF65456.1]; GZ22_05315 [AIF66107.1]; GZ22_08190 [AIF66616.1]; GZ22_13960 [AIF67632.1]; GZ22_15880 [AIF67965.1]; GZ22_16400 [AIF68058.1]
GT4 (11): GZ22_07985 [AIF66579.1]; GZ22_08310 [AIF66635.1]; GZ22_13950 [AIF67631.1]; GZ22_13965 [AIF67633.1]; GZ22_13990 [AIF67638.1]; GZ22_15450 [AIF67896.1]; GZ22_15555 [AIF67910.1]; GZ22_15720 [AIF67936.1]; GZ22_15725 [AIF67937.1]; GZ22_15740 [AIF67940.1]; GZ22_16410 [AIF68059.1]
GT8 (2): GZ22_01050 [AIF65382.1]; GZ22_03710 [AIF65839.1]
GT26 (1): GZ22_15565 [AIF67911.1]
GT28 (1): GZ22_04565 [AIF65975.1]
GT51 (3): GZ22_04925 [AIF66038.1]; GZ22_08250 [AIF66624.1]; GZ22_15130 [AIF67836.1]
GT119 (4): GZ22_06395 [AIF66286.1]; GZ22_12755 [AIF67422.1]; GZ22_05220 [AIF66091.1]; GZ22_12060 [AIF67303.1]
GTnc+GTnc (1): GZ22_01685 [AIF65497.1]
PL9 (1): GZ22_12435 [AIF67370.1]
PL11 (1): GZ22_03460 [AIF65793.1]
CE4 (4): GZ22_03665 [AIF65830.1]; GZ22_05305 [AIF66105.1]; GZ22_07100 [AIF66420.1]; GZ22_18075 [AIF68355.1]
CE9 (1): GZ22_16315 [AIF68041.1]
CBM50 (1): GZ22_09850 [AIF66913.1]
CBM50+CBM50 (1): GZ22_14765 [AIF67775.1]
CBM50+CBM50+CBM50 (1): GZ22_15690 [AIF67930.1]
CBM50+CBM50+GH18 (1): GZ22_11580 [AIF67219.1]